Non-homologous end-joining - Streptomyces endophytica
KEGG pathway seng03450
Organism: Streptomyces endophytica (Prokaryotes > Bacteria > Actinomycetota > Streptomyces)
Projected from a reference pathway through KEGG orthologs, so not all of it need apply to this organism.
Class: Genetic Information Processing > Replication and repair

Genes
- OJ254_22140: Ku protein [K10979]
- OJ254_25600: Ku protein [K10979]
- ligD (OJ254_22150): non-homologous end-joining DNA ligase [K01971; EC 6.5.1.1]
- ligD (OJ254_25595): non-homologous end-joining DNA ligase [K01971; EC 6.5.1.1]
- ligD (OJ254_28735): non-homologous end-joining DNA ligase [K01971; EC 6.5.1.1]
